EMBL GEMs Aureimonas phyllosphaerae L9 753 KACC 16231 DSM 25026: Transport, Outer Membrane
Organism: Aureimonas phyllosphaerae L9 753 KACC 16231 DSM 25026
16 reactions and 7 genes.
The model file names no subsystems; reactions are grouped by the subsystem or pathway that their identifiers have in BiGG, VMH, KEGG or MetaCyc, so a group may be only a fragment of its pathway.

reaction | equation | compartment | EC | gene rule | PMID
4-Hydroxybenzoate transport (extracellular) | 4-Hydroxybenzoate [extracellular space] <-> 4-Hydroxybenzoate [periplasm] | several | - | WP_090963350.1 | -
Arsenate transporter (extracellular to periplasm) | Arsenate [extracellular space] <-> Arsenate [periplasm] | several | - | WP_090963350.1 | -
Butanol transport via diffusion (extracellular to periplasm) | Butanol [extracellular space] <-> Butanol [periplasm] | several | - | WP_090963350.1 | -
Benzoate transport via diffusion (extracellular to periplasm) | Benzoate [extracellular space] <-> Benzoate [periplasm] | several | - | WP_090963350.1 | -
Cromate transport via diffusion (extracellular to periplasm) | Chromate [extracellular space] <-> Chromate [periplasm] | several | - | WP_090963350.1 | -
Fe-enterobactin transport via ton system (extracellular) | Fe-enterobactin [extracellular space] + H+ [periplasm] -> H+ [cytosol] + Fe-enterobactin [periplasm] | several | - | - | -
Guanine transport via diffusion (extracellular to periplasm) | Guanine [extracellular space] <-> Guanine [periplasm] | several | - | WP_090963350.1 | -
4-hydroxyphenylacetate transport via diffusion (extracellular to periplasm) | 4-Hydroxyphenylacetate [extracellular space] <-> 4-Hydroxyphenylacetate [periplasm] | several | - | WP_090960369.1 or WP_090964789.1 | -
KDO(2)-lipid IV A transport via vector (periplasm to extracellular) | KDO(2)-lipid IV(A) [periplasm] -> KDO(2)-lipid IV(A) [extracellular space] | several | - | - | -
Oxalate:Formate antiporter (extracellular to periplasm) | Oxalate [extracellular space] <-> Oxalate [periplasm] | several | - | WP_090963350.1 | -
Salmochelin S4 Fe III transport via ton system extracellular | H+ [periplasm] + Salmochelin-S4-Fe-III [extracellular space] -> H+ [cytosol] + Salmochelin-S4-Fe-III [periplasm] | several | - | - | -
Toluene  outer membrane porin transport | Toluene [extracellular space] <-> Toluene [periplasm] | several | - | WP_090963350.1 | -
Novobiocin transport via diffusion (extracellular to periplasm) | Novobiocin [extracellular space] <-> Novobiocin [periplasm] | several | - | none (spontaneous) | -
Novobiocin transport via TolC system | H+ [periplasm] + Novobiocin [periplasm] -> H+ [cytosol] + Novobiocin [extracellular space] | several | - | (WP_090958993.1 and WP_090958995.1 and WP_090960231.1) or (WP_090958995.1 and WP_090960231.1 and WP_090965573.1) | -
Rifampin transport via diffusion (extracellular to periplasm) | Rifampin [extracellular space] <-> Rifampin [periplasm] | several | - | none (spontaneous) | -
Rifampin transport via TolC system | H+ [periplasm] + Rifampin [periplasm] -> H+ [cytosol] + Rifampin [extracellular space] | several | - | (WP_090958993.1 and WP_090958995.1 and WP_090960231.1) or (WP_090958995.1 and WP_090960231.1 and WP_090965573.1) | -